One subsystem of AGORA2 Lachnospiraceae nov ERR2230083, a genome-scale metabolic model of Lachnospiraceae nov ERR2230083, version 2.01: 5 reactions and 9 genes.
Reactions are grouped by the subsystem they have in other AGORA2 strains.

1. D-alanine transaminase, EC 2.6.1.21
   2-Oxoglutarate + D-alanine <-> D-Glutamate + Pyruvate  (cytoplasm)
   Genes: ERR2230083.contigs.RAST.CDS.487

2. Glutamine Synthetase, EC 6.3.1.2
   ATP + L-glutamate + Ammonium -> ADP + L-glutamine + H+ + phosphate  (cytoplasm)
   Genes: ERR2230083.contigs.RAST.CDS.3224 or ERR2230083.contigs.RAST.CDS.3280 or ERR2230083.contigs.RAST.CDS.2510

3. glutaminase, EC 1.4.1.13, 1.4.7.1, 3.5.1.2, 3.5.1.38, 4.3.3.6, 6.3.4.2, 6.3.5.2, 6.3.5.4, 6.3.5.5
   L-glutamine + H2O -> L-glutamate + Ammonium  (cytoplasm)
   Genes: ERR2230083.contigs.RAST.CDS.451

4. glutamate dehydrogenase (NADP), EC 1.4.1.4
   L-glutamate + H2O + NADP+ <-> 2-Oxoglutarate + H+ + NADPH + Ammonium  (cytoplasm)
   Genes: ERR2230083.contigs.RAST.CDS.3048

5. L-Glutamate:NADP+ oxidoreductase (transaminating), EC 1.4.1.13
   2 L-glutamate + NADP+ <-> 2-Oxoglutarate + L-glutamine + H+ + NADPH  (cytoplasm)
   Genes: (ERR2230083.contigs.RAST.CDS.2244 or ERR2230083.contigs.RAST.CDS.827) and ERR2230083.contigs.RAST.CDS.828

Genes: ERR2230083.contigs.RAST.CDS.487, ERR2230083.contigs.RAST.CDS.3224, ERR2230083.contigs.RAST.CDS.3280, ERR2230083.contigs.RAST.CDS.2510, ERR2230083.contigs.RAST.CDS.3048, ERR2230083.contigs.RAST.CDS.451, ERR2230083.contigs.RAST.CDS.2244, ERR2230083.contigs.RAST.CDS.827, ERR2230083.contigs.RAST.CDS.828

Subsystem: Glutamate metabolism